Phytohormone action > brassinosteroid > perception and signal transduction > receptor complex > receptor kinase inhibitor (BKI)
Cucumis sativus, MapMan bin assignment (MapMan store resource 536)

Identifier: 11.3.2.1.3
Parent bin: Phytohormone action > brassinosteroid > perception and signal transduction > receptor complex

Genes assigned to this bin (2):
- csav3_2g027990
- csav3_4g034230
